Organism: Lactuca sativa
Source: MapMan bin assignment (PLAZA 5.0)

Genes assigned to this bin (1):
- Lsat_1_v5_gn_7_108381

MapMan bin: Chromatin organisation > post-translational histone modification > histone lysine methylation > class-I histone methyltransferase activities > PRC2 histone methylation complex > VRN/FIS/EMF core subcomplexes > component FIE
Identifier: 12.3.3.2.1.1.2
Parent bin: Chromatin organisation > post-translational histone modification > histone lysine methylation > class-I histone methyltransferase activities > PRC2 histone methylation complex > VRN/FIS/EMF core subcomplexes
